MapMan bin: Chromatin organisation > nucleosome remodeling > SWI/SNF chromatin remodeling complexes > core modules > component SWI3
Species: Arabidopsis thaliana
Database: MapMan bin assignment (MapMan store resource 532)
Identifier: 12.4.1.1.2
Parent bin: Chromatin organisation > nucleosome remodeling > SWI/SNF chromatin remodeling complexes > core modules

Genes assigned to this bin (4):
- CHB3 (DNA-binding family protein)
- SWI3A (SWITCH/sucrose nonfermenting 3A)
- SWI3B (switch subunit 3)
- SWI3C (SWITCH/sucrose nonfermenting 3C)
